Peptidoglycan biosynthesis in Hanamia caeni

Class: Cell wall biogenesis. Proteins placed by automatic annotation (unreviewed entries).

Member: D-alanine--D-alanine ligase (EC 6.3.2.4). Genes: ddl (EFY79_12350, A0A3M9NEU9)
  2 D-alanine + ATP = D-alanyl-D-alanine + ADP + phosphate + H(+) [RHEA:11224]
Member: UDP-N-acetylmuramate dehydrogenase (EC 1.3.1.98). Genes: murB (EFY79_09355, A0A3M9NGP5)
  UDP-N-acetyl-alpha-D-muramate + NADP(+) = UDP-N-acetyl-3-O-(1-carboxyvinyl)-alpha-D-glucosamine + NADPH + H(+) [RHEA:12248]
Member: glutamate racemase (EC 5.1.1.3). Genes: murI (EFY79_06370, A0A3M9NJ93)
  L-glutamate = D-glutamate [RHEA:12813]
Member: UDP-N-acetylmuramoyl-L-alanine--D-glutamate ligase (EC 6.3.2.9). Genes: murD (EFY79_20825, A0A3M9N3Y0)
  UDP-N-acetyl-alpha-D-muramoyl-L-alanine + D-glutamate + ATP = UDP-N-acetyl-alpha-D-muramoyl-L-alanyl-D-glutamate + ADP + phosphate + H(+) [RHEA:16429]
Member: UDP-N-acetylglucosamine 1-carboxyvinyltransferase (EC 2.5.1.7). Genes: murA (EFY79_10800, A0A3M9NEF8)
  phosphoenolpyruvate + UDP-N-acetyl-alpha-D-glucosamine = UDP-N-acetyl-3-O-(1-carboxyvinyl)-alpha-D-glucosamine + phosphate [RHEA:18681]
Member: UDP-N-acetylmuramate--L-alanine ligase (EC 6.3.2.8). Genes: murC (EFY79_20810, A0A3M9N2P3)
  UDP-N-acetyl-alpha-D-muramate + L-alanine + ATP = UDP-N-acetyl-alpha-D-muramoyl-L-alanine + ADP + phosphate + H(+) [RHEA:23372]
Member: UDP-N-acetylmuramoyl-L-alanyl-D-glutamate--2,6-diaminopimelate ligase (EC 6.3.2.13). Genes: murE (EFY79_20835, A0A3M9N445)
  UDP-N-acetyl-alpha-D-muramoyl-L-alanyl-D-glutamate + meso-2,6-diaminopimelate + ATP = UDP-N-acetyl-alpha-D-muramoyl-L-alanyl-gamma-D-glutamyl-meso-2,6-diaminopimelate + ADP + phosphate + H(+) [RHEA:23676]
Member: peptidoglycan glycosyltransferase (EC 2.4.99.28). Genes: mtgA (EFY79_14880, A0A3M9NBJ8)
  [GlcNAc-(1->4)-Mur2Ac(oyl-L-Ala-gamma-D-Glu-L-Lys-D-Ala-D-Ala)](n)-di-trans,octa-cis-undecaprenyl diphosphate + beta-D-GlcNAc-(1->4)-Mur2Ac(oyl-L-Ala-gamma-D-Glu-L-Lys-D-Ala-D-Ala)-di-trans,octa-cis-undecaprenyl diphosphate = [GlcNAc-(1->4)-Mur2Ac(oyl-L-Ala-gamma-D-Glu-L-Lys-D-Ala-D-Ala)](n+1)-di-trans,octa-cis-undecaprenyl diphosphate + di-trans,octa-cis-undecaprenyl diphosphate + H(+) [RHEA:23708]
Member: UDP-N-acetylmuramoyl-tripeptide--D-alanyl-D-alanine ligase (EC 6.3.2.10). Genes: murF (EFY79_05035, A0A3M9NPC1)
  D-alanyl-D-alanine + UDP-N-acetyl-alpha-D-muramoyl-L-alanyl-gamma-D-glutamyl-meso-2,6-diaminopimelate + ATP = UDP-N-acetyl-alpha-D-muramoyl-L-alanyl-gamma-D-glutamyl-meso-2,6-diaminopimeloyl-D-alanyl-D-alanine + ADP + phosphate + H(+) [RHEA:28374]
Member: phospho-N-acetylmuramoyl-pentapeptide-transferase (EC 2.7.8.13). Genes: mraY (EFY79_20830, A0A3M9N2X5)
  UDP-N-acetyl-alpha-D-muramoyl-L-alanyl-gamma-D-glutamyl-meso-2,6-diaminopimeloyl-D-alanyl-D-alanine + di-trans,octa-cis-undecaprenyl phosphate = di-trans,octa-cis-undecaprenyl diphospho-N-acetyl-alpha-D-muramoyl-L-alanyl-D-glutamyl-meso-2,6-diaminopimeloyl-D-alanyl-D-alanine + UMP [RHEA:28386]
Member: undecaprenyldiphospho-muramoylpentapeptide beta-N-acetylglucosaminyltransferase (EC 2.4.1.227). Genes: murG (EFY79_20815, A0A3M9N4E9)
  di-trans,octa-cis-undecaprenyl diphospho-N-acetyl-alpha-D-muramoyl-L-alanyl-D-glutamyl-meso-2,6-diaminopimeloyl-D-alanyl-D-alanine + UDP-N-acetyl-alpha-D-glucosamine = di-trans,octa-cis-undecaprenyl diphospho-[N-acetyl-alpha-D-glucosaminyl-(1->4)]-N-acetyl-alpha-D-muramoyl-L-alanyl-D-glutamyl-meso-2,6-diaminopimeloyl-D-alanyl-D-alanine + UDP + H(+) [RHEA:31227]
Other members. Genes: EFY79_19350 (A0A3M9N8W8), EFY79_13085 (A0A3M9NC53), EFY79_01100 (A0A3M9NQ60)
